Lipid metabolism > phytosterol biosynthesis > phytosterol C4-demethylation complex > 3-beta hydroxysteroid dehydrogenase component CSD
Vanilla planifolia, MapMan bin assignment (PLAZA 5.0)

Identifier: 5.5.2.3
Parent bin: Lipid metabolism > phytosterol biosynthesis > phytosterol C4-demethylation complex

Genes assigned to this bin (2):
- HPP92_011698
- HPP92_001319
